Mannose degradation

Organism: Erythranthe guttata
Source: Plant Reactome R-MGU-1119595; GO: mannose catabolic process (GO:0019309)

Inferred computationally, by protein orthology, from the curated rice pathway; names of forms and residue numbers follow that pathway's proteins.

Part of: Carbohydrate metabolism

Steps in order:

1. Mannokinase
Equation: Man + ATP -> Man6P + ADP
Location: cytosol
Catalysed by: Migut.D00635.1, mannokinase activity (EC 2.7.1.7)
Where:
  Man = D-mannopyranose
  Man6P = D-mannopyranose 6-phosphate(2-)
Leads to: step 2
Leads on, in another pathway, to: Conversion of M6P to M1P (in GDP-mannose metabolism); Conversion of F6P to M6P (in GDP-mannose metabolism)

2. mannose-6-phosphate->fructose-6-phosphate
Equation: Man6P -> Fru(6)P
Location: cytosol
Where:
  Fru(6)P = beta-D-fructofuranose 6-phosphate(2-)
Follows, from another pathway: Conversion of G6P to F6P (in Ascorbate biosynthesis)

Participating genes (1): Migut.D00635.1